# Protein homeostasis > ubiquitin-proteasome system > ubiquitin-fold protein deconjugation > ubiquitin deconjugation > UCH deubiquitinase activities > deubiquitinase (UCH3)

Organism: Lonicera japonica
Source: MapMan bin assignment (PLAZA 5.0)

Genes assigned to this bin (1):
- Lj2C226G3

Identifier: 19.2.3.1.3.2
Parent bin: Protein homeostasis > ubiquitin-proteasome system > ubiquitin-fold protein deconjugation > ubiquitin deconjugation > UCH deubiquitinase activities
